Chorismate biosynthesis in Falsirhodobacter algicola

Class: Metabolic intermediate biosynthesis. Proteins placed by automatic annotation (unreviewed entries).

Sub-pathway: chorismate from D-erythrose 4-phosphate and phosphoenolpyruvate
Step 2 of 7: 3-dehydroquinate synthase (EC 4.2.3.4). Genes: aroB (GR316_03495, A0A8J8SKI7)
  7-phospho-2-dehydro-3-deoxy-D-arabino-heptonate = 3-dehydroquinate + phosphate [RHEA:21968]
Step 3 of 7: 3-dehydroquinate dehydratase (EC 4.2.1.10). Genes: aroQ (GR316_09085, A0A8J8SLI3)
  3-dehydroquinate = 3-dehydroshikimate + H2O [RHEA:21096]
Step 4 of 7: shikimate dehydrogenase (NADP(+)) (EC 1.1.1.25). Genes: aroE (GR316_09250, A0A8J8SLJ3)
  shikimate + NADP(+) = 3-dehydroshikimate + NADPH + H(+) [RHEA:17737]
Step 5 of 7: shikimate kinase (EC 2.7.1.71). Genes: aroK (GR316_03500, A0A8J8SKG7)
  shikimate + ATP = 3-phosphoshikimate + ADP + H(+) [RHEA:13121]
Step 6 of 7: 3-phosphoshikimate 1-carboxyvinyltransferase (EC 2.5.1.19). Genes: aroA (GR316_06065, A0A8J8SKX6)
  3-phosphoshikimate + phosphoenolpyruvate = 5-O-(1-carboxyvinyl)-3-phosphoshikimate + phosphate [RHEA:21256]
Step 7 of 7: chorismate synthase (EC 4.2.3.5). Genes: aroC (GR316_08975, A0A8J8MTV2)
  5-O-(1-carboxyvinyl)-3-phosphoshikimate = chorismate + phosphate [RHEA:21020]
